Organism: Setaria italica
Source: MapMan bin assignment (PLAZA 5.0)

Genes assigned to this bin (2):
- Seita.1G130300
- Seita.3G166700

MapMan bin: External stimuli response > salinity > SOS (Salt Overly Sensitive) signalling pathway > SOS3-SOS2 signalling > calcium-dependent SOS2 activator (SOS3)
Identifier: 26.6.1.1.1
Parent bin: External stimuli response > salinity > SOS (Salt Overly Sensitive) signalling pathway > SOS3-SOS2 signalling
